# Nucleotide excision repair - Streptococcus ratti
KEGG pathway srat03420
Organism: Streptococcus ratti (Prokaryotes > Bacteria > Bacilli > Streptococcus)
Genes are placed on KEGG's reference pathway by orthology. The organism may not use every step.
Class: Genetic Information Processing > Replication and repair

Genes
* mfd (FY406_02840): transcription-repair coupling factor [K03723; EC 5.6.2.4]
* uvrA (FY406_04640): excinuclease ABC subunit UvrA [K03701]
* uvrB (FY406_07715): excinuclease ABC subunit B [K03702]
* uvrC (FY406_09705): excinuclease ABC subunit UvrC [K03703]
* pcrA (FY406_09335): DNA helicase PcrA [K03657; EC 5.6.2.4]
* polA (FY406_01675): DNA polymerase I [K02335; EC 2.7.7.7]
* ligA (FY406_00185): NAD-dependent DNA ligase LigA [K01972; EC 6.5.1.2]
